Organism: Lactococcus hircilactis. Proteins placed by automatic annotation (unreviewed entries).

Sub-pathway: D-fructose 6-phosphate from N-acetylneuraminate
Step 5 of 5: glucosamine-6-phosphate deaminase (EC 3.5.99.6). Genes: nagB (GHI93_04850, A0A7X1Z7T1)
  alpha-D-glucosamine 6-phosphate + H2O = beta-D-fructose 6-phosphate + NH4(+) [RHEA:12172]

Pathway: N-acetylneuraminate degradation (amino-sugar metabolism) in Lactococcus hircilactis.
